# Vesicle trafficking > Golgi-ER retrograde trafficking > Coat protein I (COPI) coatomer machinery > coat protein complex

Organism: Tripterygium wilfordii
Source: MapMan bin assignment (PLAZA 5.0)

Vesicle trafficking > Golgi-ER retrograde trafficking > Coat protein I (COPI) coatomer machinery > coat protein complex > subunit alpha (2):
TWI81G0125, TWI81G0871

Vesicle trafficking > Golgi-ER retrograde trafficking > Coat protein I (COPI) coatomer machinery > coat protein complex > subunit beta2 (3):
- TWI18G0492
- TWI18G0766
- TWI75G0804

Vesicle trafficking > Golgi-ER retrograde trafficking > Coat protein I (COPI) coatomer machinery > coat protein complex > subunit epsilon (3):
TWI38G0133, TWI15G0841, TWI81G0788

Vesicle trafficking > Golgi-ER retrograde trafficking > Coat protein I (COPI) coatomer machinery > coat protein complex > cargo adaptor F-subcomplex (9):
TWI73G0835 TWI31G0448 TWI79G1746 TWI09G1013 TWI79G0506 TWI31G0780 TWI31G0966 TWI63G1786 TWI38G0953

Identifier: 22.2.1.1
Parent bin: Vesicle trafficking > Golgi-ER retrograde trafficking > Coat protein I (COPI) coatomer machinery
Child terms with annotated genes: Vesicle trafficking > Golgi-ER retrograde trafficking > Coat protein I (COPI) coatomer machinery > coat protein complex > subunit alpha (2); Vesicle trafficking > Golgi-ER retrograde trafficking > Coat protein I (COPI) coatomer machinery > coat protein complex > subunit beta2 (3); Vesicle trafficking > Golgi-ER retrograde trafficking > Coat protein I (COPI) coatomer machinery > coat protein complex > subunit epsilon (3); Vesicle trafficking > Golgi-ER retrograde trafficking > Coat protein I (COPI) coatomer machinery > coat protein complex > cargo adaptor F-subcomplex (9)
